Ligand: PME38
Organism: Arabidopsis thaliana
Protein name: Putative pectinesterase/pectinesterase inhibitor 38

Receptors in cell-cell communication lists:
- NAT12 (Nucleobase-ascorbate transporter 12): listed by PlantPhoneDB; from STRING